Folate biosynthesis - Alloacidobacterium dinghuense
KEGG pathway adin00790
Organism: Alloacidobacterium dinghuense (Prokaryotes > Bacteria > Acidobacteriota > Alloacidobacterium)
Projected from a reference pathway through KEGG orthologs, so not all of it need apply to this organism.
Class: Metabolism > Metabolism of cofactors and vitamins

PreQ1 biosynthesis, GTP => 7-Aminomethyl-7-deazaguanine (module M00988, complete in this genome)
1. GTP => Formamidopyrimidine nucleoside triphosphate. GTP + H2O <=> Formamidopyrimidine nucleoside triphosphate (R00428, EC 3.5.4.16). Catalysed by GTP cyclohydrolase IA: folE (H7849_05370).
2. Formamidopyrimidine nucleoside triphosphate => 2,5-Diaminopyrimidine nucleoside triphosphate. Formamidopyrimidine nucleoside triphosphate + H2O <=> 2,5-Diaminopyrimidine nucleoside triphosphate + Formate (R05046, EC 3.5.4.16). Catalysed by GTP cyclohydrolase IA: folE.
3. 2,5-Diaminopyrimidine nucleoside triphosphate <=> 2,5-Diamino-6-(5'-triphosphoryl-3',4'-trihydroxy-2'-oxopentyl)-amino-4-oxopyrimidine (R05048, EC 3.5.4.16). Catalysed by GTP cyclohydrolase IA: folE.
4. 2,5-Diamino-6-(5'-triphosphoryl-3',4'-trihydroxy-2'-oxopentyl)-amino-4-oxopyrimidine => 7,8-Dihydroneopterin 3'-triphosphate. 7,8-Dihydroneopterin 3'-triphosphate + H2O <=> 2,5-Diamino-6-(5'-triphosphoryl-3',4'-trihydroxy-2'-oxopentyl)-amino-4-oxopyrimidine (R04639, EC 3.5.4.16). Catalysed by GTP cyclohydrolase IA: folE.
5. 7,8-Dihydroneopterin 3'-triphosphate => 6-Carboxy-5,6,7,8-tetrahydropterin. 7,8-Dihydroneopterin 3'-triphosphate + H2O <=> 6-Carboxy-5,6,7,8-tetrahydropterin + Acetaldehyde + Triphosphate (R09959, EC 4.1.2.50). Catalysed by 6-pyruvoyltetrahydropterin/6-carboxytetrahydropterin synthase: queD (H7849_04465), H7849_05360, H7849_05365.
6. 6-Carboxy-5,6,7,8-tetrahydropterin => 7-Carboxy-7-carbaguanine. 6-Carboxy-5,6,7,8-tetrahydropterin <=> 7-Carboxy-7-carbaguanine + Ammonia (R10002, EC 4.3.99.3). Catalysed by 7-carboxy-7-deazaguanine synthase: H7849_04470.
7. 7-Carboxy-7-carbaguanine => 7-Cyano-7-carbaguanine. 2 ATP + Ammonia + 7-Carboxy-7-carbaguanine <=> 2 AMP + 2 Diphosphate + 7-Cyano-7-carbaguanine (R09978, EC 6.3.4.20). Catalysed by 7-cyano-7-deazaguanine synthase: queC (H7849_05250).
8. 7-Cyano-7-carbaguanine => 7-Aminomethyl-7-carbaguanine. 7-Aminomethyl-7-carbaguanine + 2 NADP+ <=> 7-Cyano-7-carbaguanine + 2 NADPH + 2 H+ (R07605, EC 1.7.1.13). Catalysed by 7-cyano-7-deazaguanine reductase: queF (H7849_03185).

Molybdenum cofactor biosynthesis, GTP => molybdenum cofactor (module M00880, partly present)
1. GTP => (8S)-3',8-Cyclo-7,8-dihydroguanosine 5'-triphosphate. GTP + S-Adenosyl-L-methionine + Reduced acceptor <=> (8S)-3',8-Cyclo-7,8-dihydroguanosine 5'-triphosphate + 5'-Deoxyadenosine + L-Methionine + Acceptor (R09394, EC 4.1.99.22). Catalysed by GTP 3',8-cyclase: moaA (H7849_16945).
2. (8S)-3',8-Cyclo-7,8-dihydroguanosine 5'-triphosphate => Precursor Z. (8S)-3',8-Cyclo-7,8-dihydroguanosine 5'-triphosphate + H2O <=> Precursor Z + Diphosphate (R11372, EC 4.6.1.17). Catalysed by cyclic pyranopterin monophosphate synthase: moaC (H7849_05235).
3. Precursor Z => Molybdopterin. Precursor Z + 2 Thiocarboxy-[sulfur-carrier protein] <=> Molybdopterin + 2 Sulfur-carrier protein (R09395, EC 2.8.1.12). Catalysed by MoaE-MoaD fusion protein: H7849_06795.
4. Molybdopterin => Adenylated molybdopterin. Reaction R09726. No gene is listed for this step.
5. Adenylated molybdopterin => Molybdoenzyme molybdenum cofactor. Adenylated molybdopterin + Molybdate <=> Molybdoenzyme molybdenum cofactor + AMP + H2O (R09735, EC 2.10.1.1). Catalysed by molybdopterin molybdotransferase: H7849_05240.

Further reactions
  6-(Hydroxymethyl)-7,8-dihydropterin => 6-Hydroxymethyl-7,8-dihydropterin diphosphate. ATP + 6-(Hydroxymethyl)-7,8-dihydropterin <=> AMP + 6-Hydroxymethyl-7,8-dihydropterin diphosphate (R03503, EC 2.7.6.3). Catalysed by 2-amino-4-hydroxy-6-hydroxymethyldihydropteridine diphosphokinase: folK (H7849_20960).
  6-(Hydroxymethyl)-7,8-dihydropterin => Dihydropteroate. 6-(Hydroxymethyl)-7,8-dihydropterin + 4-Aminobenzoate <=> Dihydropteroate + H2O (R03066, EC 2.5.1.15). Catalysed by dihydropteroate synthase: folP (H7849_19515).
  6-Hydroxymethyl-7,8-dihydropterin diphosphate => Dihydropteroate. 6-Hydroxymethyl-7,8-dihydropterin diphosphate + 4-Aminobenzoate <=> Diphosphate + Dihydropteroate (R03067, EC 2.5.1.15). Catalysed by dihydropteroate synthase: folP.
  Dihydropteroate => Dihydrofolate. ATP + Dihydropteroate + L-Glutamate <=> ADP + Orthophosphate + Dihydrofolate (R02237, EC 6.3.2.12, 6.3.2.17). Catalysed by dihydrofolate synthase / folylpolyglutamate synthase: H7849_21020.
  GTP => 2,5-Diamino-6-(5-phospho-D-ribosylamino)pyrimidin-4(3H)-one. GTP + 4 H2O <=> Formate + 2,5-Diamino-6-(5-phospho-D-ribosylamino)pyrimidin-4(3H)-one + 2 Orthophosphate (R00425, EC 3.5.4.25). Catalysed by GTP cyclohydrolase II: ribA (H7849_07205); 3,4-dihydroxy 2-butanone 4-phosphate synthase / GTP cyclohydrolase II: ribB (H7849_12015).
  7,8-Dihydroneopterin 3'-triphosphate => 6-Pyruvoyltetrahydropterin. 7,8-Dihydroneopterin 3'-triphosphate <=> 6-Pyruvoyltetrahydropterin + Triphosphate (R04286, EC 4.2.3.12). Catalysed by 6-pyruvoyltetrahydropterin/6-carboxytetrahydropterin synthase: queD, H7849_05360, H7849_05365.
  Tetrahydrofolate <=> THF-L-glutamate. ATP + Tetrahydrofolate + L-Glutamate <=> ADP + Orthophosphate + THF-L-glutamate (R00942, EC 6.3.2.17). Catalysed by dihydrofolate synthase / folylpolyglutamate synthase: H7849_21020.
  Tetrahydrobiopterin => 4a-Hydroxytetrahydrobiopterin. L-Phenylalanine + Tetrahydrobiopterin + Oxygen <=> L-Tyrosine + 4a-Hydroxytetrahydrobiopterin (R07211, EC 1.14.16.1). Catalysed by phenylalanine-4-hydroxylase: H7849_14325.
  4a-Hydroxytetrahydrobiopterin => Dihydrobiopterin. 4a-Hydroxytetrahydrobiopterin <=> Dihydrobiopterin + H2O (R04734, EC 4.2.1.96). Catalysed by 4a-hydroxytetrahydrobiopterin dehydratase: H7849_11000.
  Molybdoenzyme molybdenum cofactor => Cytidylyl molybdenum cofactor. Molybdoenzyme molybdenum cofactor + CTP <=> Cytidylyl molybdenum cofactor + Diphosphate (R11582, EC 2.7.7.76). Catalysed by molybdenum cofactor cytidylyltransferase: H7849_24125.
  Chorismate => 4-Amino-4-deoxychorismate. Chorismate + L-Glutamine <=> 4-Amino-4-deoxychorismate + L-Glutamate (R01716, EC 2.6.1.85). Catalysed by para-aminobenzoate synthetase component II: H7849_14745.
  THF-polyglutamate <=> THF-polyglutamate. ATP + THF-polyglutamate(n) + L-Glutamate <=> ADP + Orthophosphate + THF-polyglutamate(n+1) (R04241, EC 6.3.2.17). Catalysed by dihydrofolate synthase / folylpolyglutamate synthase: H7849_21020.

Modules complete in this genome
  PreQ1 biosynthesis, GTP => 7-Aminomethyl-7-deazaguanine (M00988)
